Organism: Chromobacterium sinusclupearum. Proteins placed by automatic annotation (unreviewed entries).

Other members. Genes: efp (C2134_01965, A0A2K4MTF0)

Pathway: polypeptide chain elongation (protein biosynthesis) in Chromobacterium sinusclupearum.
